AGORA2 Anaerobiospirillum succiniciproducens DSM 640001: Glycine, serine, alanine, and threonine metabolism
Organism: Anaerobiospirillum succiniciproducens DSM 640001
13 reactions and 18 genes.

1. aspartate kinase, irreversible (ASPKi)
   L-aspartate + ATP -> 4-Phospho-L-aspartate + ADP  (cytosol)
   Genes: (g.207031.CDS.1620 or g.207031.CDS.712) or g.207031.CDS.578

2. aspartate-semialdehyde dehydrogenase (ASAD), EC 1.2.1.11
   L-Aspartate 4-semialdehyde + Nicotinamide adenine dinucleotide phosphate + hydrogenphosphate <-> 4-Phospho-L-aspartate + proton + Nicotinamide adenine dinucleotide phosphate - reduced  (cytosol)
   Genes: (g.207031.CDS.989 or g.207031.CDS.2185) or (g.207031.CDS.989 or g.207031.CDS.2185)

3. Choline sulfate sulfohydrolase (CHOLSH), EC 3.1.6.6
   Choline sulfate + Water -> Choline + proton + sulfate  (cytosol)
   Genes: g.207031.CDS.435 or g.207031.CDS.1303

4. glycine-cleavage complex (GCCc), EC 1.8.1.4
   Dihydrolipolprotein + Nicotinamide adenine dinucleotide -> proton + Lipoylprotein + Nicotinamide adenine dinucleotide - reduced  (cytosol)
   Genes: g.207031.CDS.2058

5. homoserine dehydrogenase (NADH) (HSDx), EC 1.1.1.3
   L-homoserine + Nicotinamide adenine dinucleotide <-> L-Aspartate 4-semialdehyde + proton + Nicotinamide adenine dinucleotide - reduced  (cytosol)
   Genes: g.207031.CDS.712 or g.207031.CDS.712

6. homoserine dehydrogenase (NADPH) (HSDy), EC 1.1.1.3
   L-homoserine + Nicotinamide adenine dinucleotide phosphate <-> L-Aspartate 4-semialdehyde + proton + Nicotinamide adenine dinucleotide phosphate - reduced  (cytosol)
   Genes: g.207031.CDS.712 or g.207031.CDS.712

7. homoserine kinase (HSK), EC 2.7.1.39
   ATP + L-homoserine -> ADP + proton + O-phosphonato-L-homoserine(2-)  (cytosol)
   Genes: g.207031.CDS.637

8. Threonine Synthase (THRS), EC 4.2.3.1
   Water + O-phosphonato-L-homoserine(2-) -> hydrogenphosphate + L-threonine  (cytosol)
   Genes: g.207031.CDS.818

9. L-Threonine Deaminase (THRD_L), EC 4.3.1.19
   L-threonine -> 2-Oxobutanoate + Ammonium  (cytosol)
   Genes: g.207031.CDS.1173

10. 3-Phospho-D-glycerateNAD+ 2-oxidoreductase (PGCDr), EC 1.1.1.95
   3-Phospho-D-glycerate + Nicotinamide adenine dinucleotide <-> 3-phosphonatooxypyruvate(3-) + proton + Nicotinamide adenine dinucleotide - reduced  (cytosol)
   Genes: g.207031.CDS.1557 or g.207031.CDS.1507 or g.207031.CDS.1247

11. Phosphoserine Transaminase (PSERT), EC 2.6.1.52
   3-phosphonatooxypyruvate(3-) + L-glutamate -> 2-Oxoglutarate + O-Phospho-L-serine  (cytosol)
   Genes: g.207031.CDS.191

12. Phosphoserine Phosphatase (L-Serine) (PSP_L), EC 3.1.3.3
   Water + O-Phospho-L-serine -> hydrogenphosphate + L-serine  (cytosol)
   Genes: g.207031.CDS.2083

13. Glycine Hydroxymethyltransferase, Reversible (GHMT2r), EC 2.1.2.1
   L-serine + 5,6,7,8-Tetrahydrofolate <-> Glycine + Water + 5,10-Methylenetetrahydrofolate  (cytosol)
   Genes: g.207031.CDS.187 or g.207031.CDS.81

Genes: g.207031.CDS.989, g.207031.CDS.2185, g.207031.CDS.1620, g.207031.CDS.712, g.207031.CDS.578, g.207031.CDS.435, g.207031.CDS.1303, g.207031.CDS.2058, g.207031.CDS.187, g.207031.CDS.81, g.207031.CDS.637, g.207031.CDS.1557, g.207031.CDS.1507, g.207031.CDS.1247, g.207031.CDS.191, g.207031.CDS.2083, g.207031.CDS.1173, g.207031.CDS.818